# Shouchella lehensis G1

Carbohydrate-active enzymes of this genome, by CAZy family (locus or protein name [GenBank protein]).
Taxonomy ID: 1246626
Lineage: cellular organisms; Bacteria; Bacillati; Bacillota; Bacilli; Caryophanales; Bacillaceae; Shouchella; Shouchella lehensis
Glycoside Hydrolases (GH) in 41 proteins; GlycosylTransferases (GT) in 31 proteins; Polysaccharide Lyases (PL) in 1 proteins; Carbohydrate Esterases (CE) in 7 proteins; Auxiliary Activitys (AA) in 1 proteins; Carbohydrate-Binding Modules (CBM) in 13 proteins

GH1
  BleG1_0539 [AIC93147.1]
GH2
  BleG1_0315 [AIC92923.1]
  BleG1_3665 [AIC96212.1]
GH3
  BleG1_0578 [AIC93186.1]
  BleG1_3469 [AIC96016.1]
  BleG1_1716 [AIC94294.1]
GH4
  BleG1_0439 [AIC93047.1]
  BleG1_1673 [AIC94251.1]
  BleG1_3308 [AIC95855.1]
GH5
  BleG1_0468 [AIC93076.1]
GH13
  BleG1_1152 [AIC93755.1]
  BleG1_0776 [AIC93384.1]
  BleG1_3658 [AIC96205.1]
GH13+CBM20
  BleG1_3945 [AIC96492.1]
GH16
  endo-β-1,3-glucanase (Blg32; BleG1_0674) [AIC93282.1]
  BleG1_0750 [AIC93358.1]
GH18+CBM5+CBM5
  BleG1_0932 [AIC93540.1]
GH23
  BleG1_2517 [AIC95084.1]
  BleG1_0093 [AIC92708.1]
GH29
  BleG1_0576 [AIC93184.1]
GH31
  BleG1_1801 [AIC94379.1]
GH32
  BleG1_1870 [AIC94448.1]
  BleG1_1871 [AIC94449.1]
  BleG1_3411 [AIC95958.1]
GH38
  BleG1_0577 [AIC93185.1]
GH43+CBM91
  BleG1_3602 [AIC96149.1]
GH51
  BleG1_1658 [AIC94236.1]
  BleG1_1663 [AIC94241.1]
GH73
  BleG1_3068 [AIC95632.1]
  BleG1_3611 (fragment) [AIC96158.1]
  BleG1_3612 (fragment) [AIC96159.1]
GH81+CBM56
  BleG1_3928 [AIC96475.1]
GH88
  BleG1_3587 [AIC96134.1]
GH170
  BleG1_0193 [AIC92801.1]
GH171
  BleG1_0755 [AIC93363.1]
GHnc
  BleG1_1504 [AIC94087.1]
  BleG1_2112 [AIC94690.1]
  BleG1_3830 [AIC96377.1]
GT2
  BleG1_1099 [AIC93702.1]
  BleG1_1584 [AIC94162.1]
  BleG1_1781 [AIC94359.1]
  BleG1_2500 [AIC95067.1]
  BleG1_2501 [AIC95068.1]
  BleG1_2502 [AIC95069.1]
  BleG1_3071 [AIC95635.1]
  BleG1_3076 [AIC95640.1]
  BleG1_3122 [AIC95686.1]
  BleG1_3894 [AIC96441.1]
  BleG1_3900 [AIC96447.1]
  BleG1_0897 [AIC93505.1]
  BleG1_3552 [AIC96099.1]
GT4
  BleG1_2004 [AIC94582.1]
  BleG1_3372 [AIC95919.1]
  BleG1_3373 [AIC95920.1]
  BleG1_3553 [AIC96100.1]
  BleG1_3616 [AIC96163.1]
  BleG1_3895 [AIC96442.1]
GT28
  BleG1_4074 [AIC96609.1]
GT51
  BleG1_1293 [AIC93876.1]
  BleG1_1352 [AIC93935.1]
  BleG1_3758 [AIC96305.1]
  BleG1_1987 [AIC94565.1]
  BleG1_2750 [AIC95315.1]
GT119
  BleG1_2779 [AIC95344.1]
  BleG1_2340 [AIC94918.1]
  BleG1_2778 [AIC95343.1]
  BleG1_3686 [AIC96233.1]
GT130
  BleG1_3551 [AIC96098.1]
GTnc
  BleG1_2509 [AIC95076.1]
PL9
  BleG1_1773 [AIC94351.1]
CE4
  BleG1_2208 [AIC94786.1]
  BleG1_0080 [AIC92700.1]
  BleG1_0135 [AIC92750.1]
  BleG1_1187 [AIC93790.1]
  BleG1_3391 [AIC95938.1]
CE9
  BleG1_1305 [AIC93888.1]
CE14
  BleG1_2005 [AIC94583.1]
AA10+CBM5
  BleG1_3375 [AIC95922.1]
CBM4+GH16+CBM4
  BleG1_3567 [AIC96114.1]
CBM5+CBM5
  BleG1_3371 [AIC95918.1]
CBM34+GH13
  maltogenic α-amylase (Mag1;BleG1_0772) [AHW51935.1]
CBM50
  BleG1_1365 [AIC93948.1]
  BleG1_3357 [AIC95904.1]
  BleG1_0743 [AIC93351.1]
  BleG1_2537 [AIC95104.1]
CBM50+CBM50+GH18
  BleG1_3083 [AIC95647.1]